A KEGG organism pathway
Organism: Legionella geestiana (Prokaryotes > Bacteria > other Gammaproteobacteria > Legionella)
Derived from the reference map by orthology, which does not show that the pathway is active here.

## Reaction sequence 1 (genes listed for only part of it)
(1) D-Erythrose 4-phosphate <=> 4-Phospho-D-erythronate. Reaction R01825. No gene is listed for this step.
(2) 4-Phospho-D-erythronate <=> 2-Oxo-3-hydroxy-4-phosphobutanoate. 4-Phospho-D-erythronate + NAD+ <=> 2-Oxo-3-hydroxy-4-phosphobutanoate + NADH + H+ (R04210, EC 1.1.1.290). Catalysed by erythronate-4-phosphate dehydrogenase: E4T54_02605.
(3) 2-Oxo-3-hydroxy-4-phosphobutanoate <=> O-Phospho-4-hydroxy-L-threonine. O-Phospho-4-hydroxy-L-threonine + 2-Oxoglutarate <=> 2-Oxo-3-hydroxy-4-phosphobutanoate + L-Glutamate (R05085, EC 2.6.1.52). Catalysed by phosphoserine aminotransferase: serC (E4T54_01240).
(4) O-Phospho-4-hydroxy-L-threonine => 2-Amino-3-oxo-4-phosphonooxybutyrate. O-Phospho-4-hydroxy-L-threonine + NAD+ <=> 2-Amino-3-oxo-4-phosphonooxybutyrate + NADH + H+ (R05681, EC 1.1.1.262). Catalysed by 4-hydroxythreonine-4-phosphate dehydrogenase: pdxA (E4T54_07385).
(5) 2-Amino-3-oxo-4-phosphonooxybutyrate => 3-Amino-2-oxopropyl phosphate. 2-Amino-3-oxo-4-phosphonooxybutyrate <=> 3-Amino-2-oxopropyl phosphate + CO2 (R07406, EC 1.1.1.262). Catalysed by 4-hydroxythreonine-4-phosphate dehydrogenase: pdxA.
(6) 3-Amino-2-oxopropyl phosphate => Pyridoxine phosphate. 3-Amino-2-oxopropyl phosphate + 1-Deoxy-D-xylulose 5-phosphate <=> Pyridoxine phosphate + Orthophosphate + 2 H2O (R05838, EC 2.6.99.2). Catalysed by pyridoxine 5-phosphate synthase: pdxJ (E4T54_10905).
(7) Pyridoxine phosphate => Pyridoxal phosphate. Pyridoxine phosphate + Oxygen <=> Hydrogen peroxide + Pyridoxal phosphate (R00278, EC 1.4.3.5). Catalysed by pyridoxamine 5'-phosphate oxidase: pdxH (E4T54_08185).

## Further reactions
- Pyridoxine <=> Pyridoxal. Pyridoxine + Oxygen <=> Pyridoxal + Hydrogen peroxide (R01711, EC 1.4.3.5). Catalysed by pyridoxamine 5'-phosphate oxidase: pdxH.
- Pyridoxamine phosphate => Pyridoxal phosphate. Pyridoxamine phosphate + H2O + Oxygen <=> Pyridoxal phosphate + Ammonia + Hydrogen peroxide (R00277, EC 1.4.3.5). Catalysed by pyridoxamine 5'-phosphate oxidase: pdxH.
- Pyridoxamine <=> Pyridoxal. Pyridoxamine + H2O + Oxygen <=> Pyridoxal + Ammonia + Hydrogen peroxide (R01710, EC 1.4.3.5). Catalysed by pyridoxamine 5'-phosphate oxidase: pdxH.

The pathway described above: Vitamin B6 metabolism - Legionella geestiana
KEGG pathway lgt00750
Class: Metabolism > Metabolism of cofactors and vitamins
